Organism: Spirodela polyrhiza
Source: MapMan bin assignment (PLAZA 5.0)

Genes assigned to this bin (1):
- Spipo6G0029900

MapMan bin: Amino acid metabolism > degradation > branched-chain amino acid > branched-chain alpha-keto acid dehydrogenase complex > dihydrolipoamide dehydrogenase component E3
Identifier: 4.2.7.2.3
Parent bin: Amino acid metabolism > degradation > branched-chain amino acid > branched-chain alpha-keto acid dehydrogenase complex
